Carbon fixation in photosynthetic organisms - Burkholderia dolosa
KEGG pathway bdl00710
Organism: Burkholderia dolosa (Prokaryotes > Bacteria > Betaproteobacteria > Burkholderia)
The steps and any description are KEGG's general ones. This genome's genes are matched to them by orthology.
Class: Metabolism > Energy metabolism

[CAM (Crassulacean acid metabolism), dark (module M00168, complete in this genome)]
Step 1: Phosphoenolpyruvate + CO2 => Oxaloacetate. Orthophosphate + Oxaloacetate <=> H2O + Phosphoenolpyruvate + CO2 (R00345, EC 4.1.1.31). Catalysed by phosphoenolpyruvate carboxylase: AK34_659.
Step 2: Oxaloacetate => (S)-Malate. (S)-Malate + NAD+ <=> Oxaloacetate + NADH + H+ (R00342, EC 1.1.1.37). Catalysed by malate dehydrogenase: mdh (AK34_4490).

[Reductive pentose phosphate cycle (Calvin cycle) (module M00165, partly present)]
Step 1: CO2 + D-Ribulose 1,5-bisphosphate => 3-Phospho-D-glycerate. Reaction R00024. No gene is listed for this step.
Step 2: 3-Phospho-D-glycerate => 3-Phospho-D-glyceroyl phosphate. ATP + 3-Phospho-D-glycerate <=> ADP + 3-Phospho-D-glyceroyl phosphate (R01512, EC 2.7.2.3). Catalysed by phosphoglycerate kinase: AK34_462.
Step 3: 3-Phospho-D-glyceroyl phosphate => D-Glyceraldehyde 3-phosphate. D-Glyceraldehyde 3-phosphate + Orthophosphate + NAD+ <=> 3-Phospho-D-glyceroyl phosphate + NADH + H+ (R01061, EC 1.2.1.12). Catalysed by glyceraldehyde 3-phosphate dehydrogenase (phosphorylating): gap (AK34_2507).
Step 4: D-Glyceraldehyde 3-phosphate <=> Glycerone phosphate (R01015, EC 5.3.1.1). Catalysed by triosephosphate isomerase (TIM): tpiA (AK34_858).
Step 5: D-Glyceraldehyde 3-phosphate + Glycerone phosphate => D-Fructose 1,6-bisphosphate. D-Fructose 1,6-bisphosphate <=> Glycerone phosphate + D-Glyceraldehyde 3-phosphate (R01068, EC 4.1.2.13). Catalysed by fructose-bisphosphate aldolase, class II: fba (AK34_464).
Step 6: D-Fructose 1,6-bisphosphate => D-Fructose 6-phosphate. D-Fructose 1,6-bisphosphate + H2O <=> D-Fructose 6-phosphate + Orthophosphate (R00762, EC 3.1.3.11). Catalysed by fructose-1,6-bisphosphatase I: AK34_2161.
Step 7: D-Fructose 6-phosphate + D-Glyceraldehyde 3-phosphate <=> D-Erythrose 4-phosphate + D-Xylulose 5-phosphate (R01067, EC 2.2.1.1). Catalysed by transketolase: tkt (AK34_2508), AK34_4868, AK34_4869.
Step 8: D-Erythrose 4-phosphate + Glycerone phosphate => Sedoheptulose 1,7-bisphosphate. Sedoheptulose 1,7-bisphosphate <=> Glycerone phosphate + D-Erythrose 4-phosphate (R01829, EC 4.1.2.13). Catalysed by fructose-bisphosphate aldolase, class II: fba.
Step 9: From the product of step 7: D-Erythrose 4-phosphate + D-Fructose 6-phosphate => Sedoheptulose 7-phosphate + D-Glyceraldehyde 3-phosphate. Sedoheptulose 7-phosphate + D-Glyceraldehyde 3-phosphate <=> D-Erythrose 4-phosphate + D-Fructose 6-phosphate (R08575, EC 2.2.1.2). Catalysed by transaldolase: tal (AK34_770).
Step 10: From the product of step 8: Sedoheptulose 1,7-bisphosphate => Sedoheptulose 7-phosphate. Reaction R01845. No gene is listed for this step.
Step 11: Sedoheptulose 7-phosphate + D-Glyceraldehyde 3-phosphate <=> D-Ribose 5-phosphate + D-Xylulose 5-phosphate (R01641, EC 2.2.1.1). Catalysed by transketolase: tkt, AK34_4868, AK34_4869.
Step 12: D-Ribose 5-phosphate <=> D-Ribulose 5-phosphate (R01056, EC 5.3.1.6). Catalysed by ribose 5-phosphate isomerase A: rpiA (AK34_1618).
Step 13: From the product of step 11: D-Xylulose 5-phosphate => D-Ribulose 5-phosphate. D-Ribulose 5-phosphate <=> D-Xylulose 5-phosphate (R01529, EC 5.1.3.1). Catalysed by ribulose-phosphate 3-epimerase: rpe (AK34_2612).
Step 14: D-Ribulose 5-phosphate => D-Ribulose 1,5-bisphosphate. Reaction R01523. No gene is listed for this step.

[Further reactions]
  (S)-Malate <=> Pyruvate + CO2. (S)-Malate + NADP+ <=> Pyruvate + CO2 + NADPH + H+ (R00216, EC 1.1.1.40). Catalysed by malate dehydrogenase (oxaloacetate-decarboxylating)(NADP+): AK34_2514, AK34_2837.

[Modules complete in this genome]
  CAM (Crassulacean acid metabolism), dark (M00168)
